Organism: Cryobacterium roopkundense. Proteins placed by automatic annotation (unreviewed entries).

Member: D-alanine--D-alanine ligase (EC 6.3.2.4). Genes: ddl (GY21_03440, A0A099JP67), ddl (GY21_03130, A0A099JPR0)
  2 D-alanine + ATP = D-alanyl-D-alanine + ADP + phosphate + H(+) [RHEA:11224]
Member: UDP-N-acetylmuramate dehydrogenase (EC 1.3.1.98). Genes: murB (GY21_04225, A0A099JNL4)
  UDP-N-acetyl-alpha-D-muramate + NADP(+) = UDP-N-acetyl-3-O-(1-carboxyvinyl)-alpha-D-glucosamine + NADPH + H(+) [RHEA:12248]
Member: glutamate racemase (EC 5.1.1.3). Genes: murI (GY21_15395, A0A099J1X5)
  L-glutamate = D-glutamate [RHEA:12813]
Member: UDP-N-acetylglucosamine 1-carboxyvinyltransferase (EC 2.5.1.7). Genes: murA (GY21_03145, A0A099JRX2)
  phosphoenolpyruvate + UDP-N-acetyl-alpha-D-glucosamine = UDP-N-acetyl-3-O-(1-carboxyvinyl)-alpha-D-glucosamine + phosphate [RHEA:18681]
Member: UDP-N-acetylmuramate--L-alanine ligase (EC 6.3.2.8). Genes: murC (GY21_00410, A0A099JWL0)
  UDP-N-acetyl-alpha-D-muramate + L-alanine + ATP = UDP-N-acetyl-alpha-D-muramoyl-L-alanine + ADP + phosphate + H(+) [RHEA:23372]
Member: UDP-N-acetylmuramoyl-tripeptide--D-alanyl-D-alanine ligase (EC 6.3.2.10). Genes: murF (GY21_00435, A0A099JYL0)
  D-alanyl-D-alanine + UDP-N-acetyl-alpha-D-muramoyl-L-alanyl-gamma-D-glutamyl-meso-2,6-diaminopimelate + ATP = UDP-N-acetyl-alpha-D-muramoyl-L-alanyl-gamma-D-glutamyl-meso-2,6-diaminopimeloyl-D-alanyl-D-alanine + ADP + phosphate + H(+) [RHEA:28374]
Member: phospho-N-acetylmuramoyl-pentapeptide-transferase (EC 2.7.8.13). Genes: mraY (GY21_00430, A0A099JXF3)
  UDP-N-acetyl-alpha-D-muramoyl-L-alanyl-gamma-D-glutamyl-meso-2,6-diaminopimeloyl-D-alanyl-D-alanine + di-trans,octa-cis-undecaprenyl phosphate = di-trans,octa-cis-undecaprenyl diphospho-N-acetyl-alpha-D-muramoyl-L-alanyl-D-glutamyl-meso-2,6-diaminopimeloyl-D-alanyl-D-alanine + UMP [RHEA:28386]
Member: undecaprenyldiphospho-muramoylpentapeptide beta-N-acetylglucosaminyltransferase (EC 2.4.1.227). Genes: murG (GY21_00415, A0A099JXN5)
  di-trans,octa-cis-undecaprenyl diphospho-N-acetyl-alpha-D-muramoyl-L-alanyl-D-glutamyl-meso-2,6-diaminopimeloyl-D-alanyl-D-alanine + UDP-N-acetyl-alpha-D-glucosamine = di-trans,octa-cis-undecaprenyl diphospho-[N-acetyl-alpha-D-glucosaminyl-(1->4)]-N-acetyl-alpha-D-muramoyl-L-alanyl-D-glutamyl-meso-2,6-diaminopimeloyl-D-alanyl-D-alanine + UDP + H(+) [RHEA:31227]
Other members. Genes: murE (GY21_00440, A0A099JZM4)

Pathway: peptidoglycan biosynthesis (cell wall biogenesis) in Cryobacterium roopkundense.
